Protoporphyrin-IX biosynthesis in Paramuricea clavata

Class: Porphyrin-containing compound metabolism. Proteins placed by automatic annotation (unreviewed entries).

Sub-pathway: 5-aminolevulinate from glycine
Step 1 of 1: 5-aminolevulinate synthase (EC 2.3.1.37). Genes: PACLA_8A035523 (A0A7D9K100)
  succinyl-CoA + glycine + H(+) = 5-aminolevulinate + CO2 + CoA [RHEA:12921]

Sub-pathway: coproporphyrinogen-III from 5-aminolevulinate
Step 1 of 4: porphobilinogen synthase (EC 4.2.1.24). Genes: PACLA_8A076524 (A0A6S7ISZ9), PACLA_8A079762 (A0A7D9LIS9)
  2 5-aminolevulinate = porphobilinogen + 2 H2O + H(+) [RHEA:24064]
Step 3 of 4: uroporphyrinogen-III synthase (EC 4.2.1.75). Genes: PACLA_8A005516 (A0A7D9HAX8)
  hydroxymethylbilane = uroporphyrinogen III + H2O [RHEA:18965]
Step 4 of 4: uroporphyrinogen decarboxylase (EC 4.1.1.37). Genes: PACLA_8A067708 (A0A6S7G8Q9)
  uroporphyrinogen III + 4 H(+) = coproporphyrinogen III + 4 CO2 [RHEA:19865]

Sub-pathway: protoporphyrin-IX from protoporphyrinogen-IX
Step 1 of 1: protoporphyrinogen oxidase (EC 1.3.3.4). Genes: PACLA_8A044110 (A0A7D9IFU3)
  protoporphyrinogen IX + 3 O2 = protoporphyrin IX + 3 H2O2 [RHEA:25576]

Not placed at a step:
Other members. Genes: PACLA_8A037660 (A0A6S7KJU6), PACLA_8A041811 (A0A7D9EME1)
